Pathway: Propanoate metabolism - Marinobacter metalliresistant
KEGG pathway mmee00640
Organism: Marinobacter metalliresistant (Prokaryotes > Bacteria > other Gammaproteobacteria > Marinobacter)
Derived from the reference map by orthology, which does not show that the pathway is active here.
Class: Metabolism > Carbohydrate metabolism

Methylcitrate cycle (module M00982, complete in this genome):
1) Oxaloacetate + Propanoyl-CoA <=> 2-Methylcitrate. 2-Methylcitrate + CoA <=> Propanoyl-CoA + Oxaloacetate + H2O (R00931, EC 2.3.3.5). Catalysed by 2-methylcitrate synthase: prpC (NLK58_03730).
2) 2-Methylcitrate => 2-Methyl-trans-aconitate. 2-Methylcitrate <=> 2-Methyl-trans-aconitate + H2O (R11263, EC 4.2.1.117). Catalysed by 2-methylcitrate dehydratase (2-methyl-trans-aconitate forming): acnD (NLK58_03725).
3) 2-Methyl-trans-aconitate <=> (Z)-But-2-ene-1,2,3-tricarboxylate (R11264, EC 5.3.3.-). Catalysed by 2-methylaconitate isomerase: prpF (NLK58_03720).
Alternative to steps 2-3: 2-Methylcitrate => (Z)-But-2-ene-1,2,3-tricarboxylate. 2-Methylcitrate <=> (Z)-But-2-ene-1,2,3-tricarboxylate + H2O (R04424, EC 4.2.1.79). Catalysed by 2-methylcitrate dehydratase: prpD (NLK58_03690).
4) (Z)-But-2-ene-1,2,3-tricarboxylate <=> (2S,3R)-3-Hydroxybutane-1,2,3-tricarboxylate. (2S,3R)-3-Hydroxybutane-1,2,3-tricarboxylate <=> (Z)-But-2-ene-1,2,3-tricarboxylate + H2O (R04425, EC 4.2.1.99). Catalysed by aconitate hydratase 2 / 2-methylisocitrate dehydratase: NLK58_04765; aconitate hydratase A / 2-methylisocitrate dehydratase: acnA (NLK58_11765).
5) (2S,3R)-3-Hydroxybutane-1,2,3-tricarboxylate <=> Succinate. (2S,3R)-3-Hydroxybutane-1,2,3-tricarboxylate <=> Pyruvate + Succinate (R00409, EC 4.1.3.30). Catalysed by isocitrate/methylisocitrate lyase: NLK58_10805; methylisocitrate lyase: prpB (NLK58_03735).
6) Succinate => Fumarate. Quinone + Succinate <=> Hydroquinone + Fumarate (R02164, EC 1.3.5.1). Catalysed by succinate dehydrogenase flavoprotein subunit: sdhA (NLK58_01510); succinate dehydrogenase iron-sulfur subunit: NLK58_01515, NLK58_09100; succinate dehydrogenase cytochrome b subunit: sdhC (NLK58_01500); succinate dehydrogenase membrane anchor subunit: sdhD (NLK58_01505).
7) Fumarate => (S)-Malate. (S)-Malate <=> Fumarate + H2O (R01082, EC 4.2.1.2). Catalysed by fumarate hydratase, class I: NLK58_19950; fumarate hydratase, class II: NLK58_10390.
8) (S)-Malate => Oxaloacetate. (S)-Malate + Quinone <=> Oxaloacetate + Hydroquinone (R00361, EC 1.1.5.4). Catalysed by malate dehydrogenase (quinone): NLK58_02135, mqo (NLK58_10345).

Dimethylsulfoniopropionate (DMSP) degradation, cleavage pathway, DMSP => acetyl-CoA (module M00991, partly present):
1) S,S-Dimethyl-beta-propiothetin => Dimethyl sulfide + 3-Hydroxypropanoate. Reaction R13452. No gene is listed for this step.
2) 3-Hydroxypropanoate <=> 3-Oxopropanoate (R13457). Catalysed by 3-hydroxypropionate dehydrogenase: NLK58_07485.
3) 3-Oxopropanoate => Acetyl-CoA. 3-Oxopropanoate + CoA + NAD+ <=> Acetyl-CoA + CO2 + NADH + H+ (R00705, EC 1.2.1.18, 1.2.1.27). Catalysed by malonate-semialdehyde dehydrogenase (acetylating) / methylmalonate-semialdehyde dehydrogenase: NLK58_07480, NLK58_19040. Alternatively: 3-Oxopropanoate + CoA + NADP+ <=> Acetyl-CoA + CO2 + NADPH + H+ (R00706, EC 1.2.1.18). Catalysed by malonate-semialdehyde dehydrogenase (acetylating) / methylmalonate-semialdehyde dehydrogenase: NLK58_07480, NLK58_19040.

Further reactions:
Propenoyl-CoA <=> 3-Hydroxypropionyl-CoA. 3-Hydroxypropionyl-CoA <=> Propenoyl-CoA + H2O (R03045, EC 4.2.1.17). Catalysed by 3-hydroxyacyl-CoA dehydrogenase / enoyl-CoA hydratase / 3-hydroxybutyryl-CoA epimerase: NLK58_20395; 3-hydroxyacyl-CoA dehydrogenase / enoyl-CoA hydratase / 3-hydroxybutyryl-CoA epimerase / enoyl-CoA isomerase: fadB (NLK58_01475).
Propanoyl-CoA <=> Propionyladenylate. Propionyladenylate + CoA <=> AMP + Propanoyl-CoA (R00926, EC 6.2.1.1, 6.2.1.17). Catalysed by acetyl-CoA synthetase: acs (NLK58_18615), NLK58_19100; propionyl-CoA synthetase: NLK58_04025.
Propionyladenylate <=> Propanoate. ATP + Propanoate <=> Diphosphate + Propionyladenylate (R01354, EC 6.2.1.1, 6.2.1.17). Catalysed by acetyl-CoA synthetase: acs, NLK58_19100; propionyl-CoA synthetase: NLK58_04025.
Propanoyl phosphate <=> Propanoyl-CoA. Propanoyl-CoA + Orthophosphate <=> Propanoyl phosphate + CoA (R00921, EC 2.3.1.8). Catalysed by phosphate acetyltransferase: pta (NLK58_01400).
Thiamin diphosphate + 2-Oxobutanoate => 2-(alpha-Hydroxypropyl)thiamine diphosphate. 2-Oxobutanoate + Thiamin diphosphate <=> 2-(alpha-Hydroxypropyl)thiamine diphosphate + CO2 (R10996, EC 1.2.4.4). Catalysed by 2-oxoisovalerate dehydrogenase E1 component subunit alpha: NLK58_15290; 2-oxoisovalerate dehydrogenase E1 component subunit beta: NLK58_15285.
2-(alpha-Hydroxypropyl)thiamine diphosphate + Enzyme N6-(lipoyl)lysine <=> Enzyme N6-(S-propyldihydrolipoyl)lysine + Thiamin diphosphate (R10997, EC 1.2.4.4). Catalysed by 2-oxoisovalerate dehydrogenase E1 component subunit alpha: NLK58_15290; 2-oxoisovalerate dehydrogenase E1 component subunit beta: NLK58_15285.
Enzyme N6-(S-propyldihydrolipoyl)lysine => Enzyme N6-(dihydrolipoyl)lysine + Propanoyl-CoA. Propanoyl-CoA + Enzyme N6-(dihydrolipoyl)lysine <=> CoA + Enzyme N6-(S-propyldihydrolipoyl)lysine (R10998, EC 2.3.1.168). Catalysed by 2-oxoisovalerate dehydrogenase E2 component (dihydrolipoyl transacylase): NLK58_15280.
Enzyme N6-(dihydrolipoyl)lysine => Enzyme N6-(lipoyl)lysine. Enzyme N6-(dihydrolipoyl)lysine + NAD+ <=> Enzyme N6-(lipoyl)lysine + NADH + H+ (R07618, EC 1.8.1.4). Catalysed by dihydrolipoyl dehydrogenase: lpdA (NLK58_01530).
Propanoate <=> Propanoyl phosphate. ATP + Propanoate <=> ADP + Propanoyl phosphate (R01353, EC 2.7.2.1). Catalysed by acetate kinase: NLK58_01405.
Propenoyl-CoA => Propanoyl-CoA. Propanoyl-CoA + NADP+ <=> Propenoyl-CoA + NADPH + H+ (R00919, EC 1.3.1.-). Catalysed by acrylyl-CoA reductase (NADPH): NLK58_02970.
beta-Alanine <=> 3-Oxopropanoate. beta-Alanine + 2-Oxoglutarate <=> 3-Oxopropanoate + L-Glutamate (R00908, EC 2.6.1.19). Catalysed by 4-aminobutyrate aminotransferase / (S)-3-amino-2-methylpropionate transaminase / 5-aminovalerate transaminase: gabT (NLK58_13055).
Acetyl-CoA => Malonyl-CoA. ATP + Acetyl-CoA + HCO3- <=> ADP + Orthophosphate + Malonyl-CoA (R00742, EC 6.4.1.2). Catalysed by acetyl-CoA carboxylase, biotin carboxylase subunit: accC (NLK58_10720); acetyl-CoA carboxylase carboxyl transferase subunit alpha: accA (NLK58_00145); acetyl-CoA carboxylase carboxyl transferase subunit beta: accD (NLK58_03105); acetyl-CoA carboxylase biotin carboxyl carrier protein: accB (NLK58_10715).
Malonyl-CoA => Acetyl-CoA. Malonyl-CoA <=> Acetyl-CoA + CO2 (R00233, EC 4.1.1.9). Catalysed by malonyl-CoA decarboxylase: NLK58_19465.
(S)-Methylmalonate semialdehyde => Propanoyl-CoA. (S)-Methylmalonate semialdehyde + CoA + NAD+ <=> Propanoyl-CoA + CO2 + NADH + H+ (R00935, EC 1.2.1.27). Catalysed by malonate-semialdehyde dehydrogenase (acetylating) / methylmalonate-semialdehyde dehydrogenase: NLK58_07480, NLK58_19040.
Succinate <=> Succinyl-CoA. ATP + Succinate + CoA <=> ADP + Orthophosphate + Succinyl-CoA (R00405, EC 6.2.1.5). Catalysed by succinyl-CoA synthetase alpha subunit: sucD (NLK58_01540); succinyl-CoA synthetase beta subunit: sucC (NLK58_01535).
Glycerone phosphate => Methylglyoxal. Glycerone phosphate <=> Methylglyoxal + Orthophosphate (R01016, EC 4.2.3.3). Catalysed by methylglyoxal synthase: NLK58_11840.

Modules complete in this genome:
Methylcitrate cycle (M00982)
